A KEGG organism pathway
Organism: Candida albicans (Eukaryotes > Fungi > Ascomycetes > Pichiomycetes)
Derived from the reference map by orthology, which does not show that the pathway is active here.

## Reaction sequence 1
(1) L-Glutamate => gamma-L-Glutamyl-L-cysteine. ATP + L-Glutamate + L-Cysteine <=> ADP + Orthophosphate + gamma-L-Glutamyl-L-cysteine (R00894, EC 6.3.2.2). Catalysed by glutamate---cysteine ligase catalytic subunit: GCS1 (CAALFM_C107880CA).
(2) gamma-L-Glutamyl-L-cysteine => Glutathione. ATP + gamma-L-Glutamyl-L-cysteine + Glycine <=> ADP + Orthophosphate + Glutathione (R00497, EC 6.3.2.3). Catalysed by glutathione synthase: GSH2 (CAALFM_CR08370WA).

## Further reactions
  5-Oxoproline => L-Glutamate. ATP + 5-Oxoproline + 2 H2O <=> ADP + Orthophosphate + L-Glutamate (R00251, EC 3.5.2.9). Catalysed by 5-oxoprolinase (ATP-hydrolysing): HYU1 (CAALFM_C202990CA).
  NADPH + Glutathione disulfide => NADP+ + Glutathione. 2 Glutathione + NADP+ <=> Glutathione disulfide + NADPH + H+ (R00115, EC 1.8.1.7). Catalysed by glutathione reductase (NADPH): GLR1 (CAALFM_C501520CA).
  Glutathione => Cys-Gly + L-Glutamate. Glutathione + H2O <=> Cys-Gly + L-Glutamate (R00494, EC 3.4.19.13). Catalysed by gamma-glutamyltranspeptidase / glutathione hydrolase: CIS2 (CAALFM_C100550WA), ECM38 (CAALFM_C403540CA).
  Cys-Gly => Glycine + L-Cysteine. Cys-Gly + H2O <=> L-Cysteine + Glycine (R00899, EC 3.4.13.-). Catalysed by Cys-Gly metallodipeptidase DUG1: CaO19.3915 (CAALFM_C504300CA).
  Glutathione + L-Amino acid => (5-L-Glutamyl)-L-amino acid + Cys-Gly. Glutathione + L-Amino acid <=> Cys-Gly + (5-L-Glutamyl)-L-amino acid (R01262, EC 2.3.2.2). Catalysed by gamma-glutamyltranspeptidase / glutathione hydrolase: CIS2, ECM38.
  RX + Glutathione => R-S-Glutathione. RX + Glutathione <=> Halide + R-S-Glutathione (R03522, EC 2.5.1.18). Catalysed by glutathione S-transferase: URE2 (CAALFM_C204710CA), GTT13 (CAALFM_C303580CA), GTT12 (CAALFM_C303600CA), GTT11 (CAALFM_C303720WA), GTT1 (CAALFM_C305630WA), GST2 (CAALFM_C402990CA), GST1 (CAALFM_C406900WA), GST3 (CAALFM_CR06460WA); glutathione dehydrogenase/transferase: ECM4 (CAALFM_CR02130WA).
  R-S-Glutathione => R-S-Cysteinylglycine + L-Glutamate. R-S-Glutathione + H2O <=> R-S-Cysteinylglycine + L-Glutamate (R03916, EC 2.3.2.2). Catalysed by gamma-glutamyltranspeptidase / glutathione hydrolase: CIS2, ECM38.
  R-S-Cysteinylglycine => S-Substituted L-cysteine + Glycine. R-S-Cysteinylglycine + H2O <=> S-Substituted L-cysteine + Glycine (R04951, EC 3.4.13.-). Catalysed by Cys-Gly metallodipeptidase DUG1: CaO19.3915.
  Glutathione <=> Cys-Gly + 5-Oxoproline (R11861, EC 4.3.2.7). Catalysed by glutathione-specific gamma-glutamylcyclotransferase: CaO19.372 (CAALFM_C400060WA).
  Glutathione => Glutathione disulfide. 2 Glutathione + ROOH <=> Glutathione disulfide + H2O + ROH (R12578, EC 1.11.1.27). Catalysed by glutaredoxin/glutathione-dependent peroxiredoxin: PRX1 (CAALFM_C702810WA).
  Spermidine => Spermine. S-Adenosylmethioninamine + Spermidine <=> 5'-Methylthioadenosine + Spermine (R02869, EC 2.5.1.22). Catalysed by spermine synthase: CaO19.4960 (CAALFM_C113330CA).
  Tryparedoxin => Tryparedoxin disulfide. 2'-Deoxyribonucleoside diphosphate + Tryparedoxin disulfide + H2O <=> Ribonucleoside diphosphate + Tryparedoxin (R08363, EC 1.17.4.1). Catalysed by ribonucleoside-diphosphate reductase subunit M1: RNR1 (CAALFM_C203160CA), RNR3 (CAALFM_CR05570CA); ribonucleoside-diphosphate reductase subunit M2: RNR21 (CAALFM_C203010CA), RNR22 (CAALFM_C207570WA).
  Trypanothione => Trypanothione disulfide. 2'-Deoxyribonucleoside diphosphate + Trypanothione disulfide + H2O <=> Ribonucleoside diphosphate + Trypanothione (R08364, EC 1.17.4.1). Catalysed by ribonucleoside-diphosphate reductase subunit M1: RNR1, RNR3; ribonucleoside-diphosphate reductase subunit M2: RNR21, RNR22.
  NADP+ => NADPH. Isocitrate + NADP+ <=> 2-Oxoglutarate + CO2 + NADPH + H+ (R00267, EC 1.1.1.42). Catalysed by isocitrate dehydrogenase: IDP1 (CAALFM_C205890CA), IDP2 (CAALFM_CR02360WA).
  NADP+ => NADPH. 6-Phospho-D-gluconate + NADP+ <=> D-Ribulose 5-phosphate + CO2 + NADPH + H+ (R01528, EC 1.1.1.44). Catalysed by 6-phosphogluconate dehydrogenase: GND1 (CAALFM_C113860CA).
  NADP+ => NADPH. beta-D-Glucose 6-phosphate + NADP+ <=> D-Glucono-1,5-lactone 6-phosphate + NADPH + H+ (R02736, EC 1.1.1.363, 1.1.1.49). Catalysed by glucose-6-phosphate 1-dehydrogenase: ZWF1 (CAALFM_C108980CA).
  L-Ornithine => Putrescine. L-Ornithine <=> Putrescine + CO2 (R00670, EC 4.1.1.17). Catalysed by ornithine decarboxylase: SPE1 (CAALFM_C100740CA).
  Putrescine => Spermidine. S-Adenosylmethioninamine + Putrescine <=> 5'-Methylthioadenosine + Spermidine (R01920, EC 2.5.1.16). Catalysed by spermidine synthase: SPE3 (CAALFM_C206960WA).
  Cadaverine => Aminopropylcadaverine. S-Adenosylmethioninamine + Cadaverine <=> 5'-Methylthioadenosine + Aminopropylcadaverine (R08359, EC 2.5.1.16). Catalysed by spermidine synthase: SPE3.

## Compounds on the reference map, across all species
NADPH; NADP+; Acetyl-CoA; L-Glutamate; Glycine; Glutathione; Ascorbate; L-Ornithine; L-Cysteine; Glutathione disulfide; Putrescine; L-Amino acid; Spermidine; gamma-L-Glutamyl-L-cysteine; Spermine; RX; Cys-Gly; Cadaverine; 5-Oxoproline; Trypanothione; R-S-Glutathione; Trypanothione disulfide; Bis-gamma-glutamylcystine; (5-L-Glutamyl)-L-amino acid; Dehydroascorbate; S-Substituted L-cysteine; S-Substituted N-acetyl-L-cysteine; R-S-Cysteinylglycine; Glutathionylspermidine; Glutathionylspermine; Bis(glutathionyl)spermine; Bis(glutathionyl)spermine disulfide; Aminopropylcadaverine; Glutathionylaminopropylcadaverine; Homotrypanothione; Homotrypanothione disulfide; Tryparedoxin; Tryparedoxin disulfide

Name of this pathway: Glutathione metabolism - Candida albicans
KEGG pathway cal00480
Class: Metabolism > Metabolism of other amino acids

## Related pathways
  Arginine biosynthesis; Alanine, aspartate and glutamate metabolism; Cysteine and methionine metabolism; Taurine and hypotaurine metabolism; Cyanoamino acid metabolism

## References
  Josch C et al. Identification of cytosolic leucyl aminopeptidase (EC 3.4.11.1) as the major cysteinylglycine-hydrolysing activity in rat liver. Biol Chem 384:213-8 (2003) doi:10.1515/BC.2003.023
  Chu L et al. A 52-kDa leucyl aminopeptidase from treponema denticola is a cysteinylglycinase that mediates the second step of glutathione metabolism. J Biol Chem 283:19351-8 (2008) doi:10.1074/jbc.M801034200
  Cappiello M et al. New role for leucyl aminopeptidase in glutathione turnover. Biochem J 378:35-44 (2004) doi:10.1042/BJ20031336
  Suzuki H et al. Aminopeptidases A, B, and N and dipeptidase D are the four cysteinylglycinases of Escherichia coli K-12. J Bacteriol 183:1489-90 (2001) doi:10.1128/JB.183.4.1489-1490.2001
  Oza SL et al. Trypanothione biosynthesis in Leishmania major. Mol Biochem Parasitol 139:107-16 (2005) doi:10.1016/j.molbiopara.2004.10.004
  Oza SL et al. Characterization of recombinant glutathionylspermidine synthetase/amidase from Crithidia fasciculata. Biochem J 364:679-86 (2002) doi:10.1042/BJ20011370
  Tetaud E et al. Cloning and characterization of the two enzymes responsible for trypanothione biosynthesis in Crithidia fasciculata. J Biol Chem 273:19383-90 (1998) PMID:9677355
  Ariyanayagam MR et al. Bis(glutathionyl)spermine and other novel trypanothione analogues in Trypanosoma cruzi. J Biol Chem 278:27612-9 (2003) doi:10.1074/jbc.M302750200
  Oza SL et al. Properties of trypanothione synthetase from Trypanosoma brucei. Mol Biochem Parasitol 131:25-33 (2003) doi:10.1016/S0166-6851(03)00176-2
  Oza SL et al. A single enzyme catalyses formation of Trypanothione from glutathione and spermidine in Trypanosoma cruzi. J Biol Chem 277:35853-61 (2002) doi:10.1074/jbc.M204403200
  Comini M et al. Trypanothione synthesis in crithidia revisited. J Biol Chem 280:6850-60 (2005) doi:10.1074/jbc.M404486200
  Hunter KJ et al. Identification and biosynthesis of N1,N9-bis(glutathionyl)aminopropylcadaverine (homotrypanothione) in Trypanosoma cruzi. Eur J Biochem 226:1019-27 (1994) PMID:7813456
  Krauth-Siegel RL et al. The parasite-specific trypanothione metabolism of trypanosoma and leishmania. Biol Chem 384:539-49 (2003) doi:10.1515/BC.2003.062
  Krauth-Siegel RL and Comini MA. Redox control in trypanosomatids, parasitic protozoa with trypanothione-based thiol metabolism. Biochim Biophys Acta 1780:1236-48 (2008) doi:10.1016/j.bbagen.2008.03.006
  Krauth-Siegel RL and Ludemann H. Reduction of dehydroascorbate by trypanothione. Mol Biochem Parasitol 80:203-8 (1996) PMID:8892297
  Dormeyer M et al. Trypanothione-dependent synthesis of deoxyribonucleotides by Trypanosoma brucei ribonucleotide reductase. J Biol Chem 276:10602-6 (2001) doi:10.1074/jbc.M010352200
  Schmidt H and Krauth-Siegel RL. Functional and physicochemical characterization of the thioredoxin system in Trypanosoma brucei. J Biol Chem 278:46329-36 (2003) doi:10.1074/jbc.M305338200
  Tetaud E and Fairlamb AH. Cloning, expression and reconstitution of the trypanothione-dependent peroxidase system of Crithidia fasciculata. Mol Biochem Parasitol 96:111-23 (1998) PMID:9851611
  Castro H et al. Complementary antioxidant defense by cytoplasmic and mitochondrial peroxiredoxins in Leishmania infantum. Free Radic Biol Med 33:1552-62 (2002) doi:10.1016/S0891-5849(02)01089-4
  Wilkinson SR et al. Distinct mitochondrial and cytosolic enzymes mediate trypanothione-dependent peroxide metabolism in Trypanosoma cruzi. J Biol Chem 275:8220-5 (2000) doi:10.1074/jbc.275.11.8220
  Konig J and Fairlamb AH. A comparative study of type I and type II tryparedoxin peroxidases in Leishmania major. FEBS J 274:5643-58 (2007) doi:10.1111/j.1742-4658.2007.06087.x
  Hillebrand H et al. A second class of peroxidases linked to the trypanothione metabolism. J Biol Chem 278:6809-15 (2003) doi:10.1074/jbc.M210392200
  Soksawatmaekhin W et al. Excretion and uptake of cadaverine by CadB and its physiological functions in Escherichia coli. Mol Microbiol 51:1401-12 (2004) doi:10.1046/j.1365-2958.2003.03913.x
  Pegg AE et al. Specificity of mammalian spermidine synthase and spermine synthase. Biochem J 197:315-20 (1981) PMID:6798961
